A KEGG organism pathway
Organism: Oscillatoria nigro-viridis (Prokaryotes > Bacteria > Cyanobacteriota > Phormidium)
Projected from a reference pathway through KEGG orthologs, so not all of it need apply to this organism.

## Reaction sequence 1
1. D-Glucose 1-phosphate => UDP-glucose. UTP + D-Glucose 1-phosphate <=> Diphosphate + UDP-glucose (R00289, EC 2.7.7.9). Catalysed by UTP---glucose-1-phosphate uridylyltransferase: Osc7112_0195.
2. UDP-glucose => UDP-6-sulfoquinovose. UDP-glucose + Sulfite <=> UDP-6-sulfoquinovose + H2O (R05775, EC 3.13.1.1). Catalysed by UDP-sulfoquinovose synthase: Osc7112_1340.
3. UDP-6-sulfoquinovose + 1,2-Diacyl-sn-glycerol => Sulfoquinovosyldiacylglycerol. UDP-6-sulfoquinovose + 1,2-Diacyl-sn-glycerol <=> Sulfoquinovosyldiacylglycerol + UDP (R06867). Catalysed by sulfoquinovosyltransferase: Osc7112_1342.

## Reaction sequence 2 (genes listed for only part of it)
1. Triacylglycerol => 1,2-Diacyl-sn-glycerol. Triacylglycerol + H2O <=> 1,2-Diacyl-sn-glycerol + Fatty acid (R02250, EC 3.1.1.3). Catalysed by triacylglycerol lipase: Osc7112_0143, Osc7112_0144.
2. 1,2-Diacyl-sn-glycerol => 1-Acylglycerol. 1,2-Diacyl-sn-glycerol + H2O <=> 1-Acylglycerol + Fatty acid (R02687, EC 3.1.1.3). Catalysed by triacylglycerol lipase: Osc7112_0143, Osc7112_0144.
3. 1-Acylglycerol => Glycerol. Reaction R01351. No gene is listed for this step.

## Reaction sequence 3 (genes listed for only part of it)
1. sn-Glycerol 3-phosphate => 1-Acyl-sn-glycerol 3-phosphate. Reaction R00851. No gene is listed for this step.
2. 1-Acyl-sn-glycerol 3-phosphate => Phosphatidate. Phosphatidate + CoA <=> 1-Acyl-sn-glycerol 3-phosphate + Acyl-CoA (R02241, EC 2.3.1.51). Catalysed by 1-acyl-sn-glycerol-3-phosphate acyltransferase: Osc7112_1348.
3. Phosphatidate => 1,2-Diacyl-sn-glycerol. Reaction R02239. No gene is listed for this step.
4. 1,2-Diacyl-sn-glycerol => Triacylglycerol. Triacylglycerol + CoA <=> 1,2-Diacyl-sn-glycerol + Acyl-CoA (R02251, EC 2.3.1.20). Catalysed by diacylglycerol/phytol O-acyltransferase: Osc7112_0503.

## Further reactions
- Glycerol => sn-Glycerol 3-phosphate. ATP + Glycerol <=> ADP + sn-Glycerol 3-phosphate (R00847, EC 2.7.1.30). Catalysed by glycerol kinase: Osc7112_3244.
- Acyl phosphate + sn-Glycerol 3-phosphate => 1-Acyl-sn-glycerol 3-phosphate. Acyl phosphate + sn-Glycerol 3-phosphate <=> 1-Acyl-sn-glycerol 3-phosphate + Orthophosphate (R12241, EC 2.3.1.275). Catalysed by acyl phosphate:glycerol-3-phosphate acyltransferase: Osc7112_4969.
- 1,2-Diacyl-sn-glycerol => Phosphatidate. ATP + 1,2-Diacyl-sn-glycerol <=> ADP + Phosphatidate (R02240, EC 2.7.1.107). Catalysed by diacylglycerol kinase (ATP): Osc7112_5832.
- 1,2-Diacyl-sn-glycerol => 3-D-Glucosyl-1,2-diacylglycerol. UDP-glucose + 1,2-Diacyl-sn-glycerol <=> UDP + 3-D-Glucosyl-1,2-diacylglycerol (R02689, EC 2.4.1.336). Catalysed by 1,2-diacylglycerol 3-beta-glucosyltransferase: Osc7112_3678.
- 3-D-Glucosyl-1,2-diacylglycerol <=> 1,2-Diacyl-3-beta-D-galactosyl-sn-glycerol (R11080, EC 5.1.3.34). Catalysed by monoglucosyldiacylglycerol epimerase: Osc7112_2017.
- D-Glyceraldehyde <=> D-Glycerate. D-Glyceraldehyde + NAD+ + H2O <=> D-Glycerate + NADH + H+ (R01752, EC 1.2.1.3). Catalysed by aldehyde dehydrogenase (NAD+): Osc7112_5448.
- D-Glycerate => 3-Phospho-D-glycerate. ATP + D-Glycerate <=> ADP + 3-Phospho-D-glycerate (R01514, EC 2.7.1.31). Catalysed by D-glycerate 3-kinase: Osc7112_1510.
- Glycerol <=> D-Glyceraldehyde. Glycerol + NADP+ <=> D-Glyceraldehyde + NADPH + H+ (R01041, EC 1.1.1.2). Catalysed by alcohol dehydrogenase (NADP+): Osc7112_1698.
- Acyl-[acyl-carrier protein] => Acyl phosphate. Acyl-[acyl-carrier protein] + Orthophosphate <=> Acyl phosphate + Acyl-carrier protein (R12240, EC 2.3.1.274). Catalysed by phosphate acyltransferase: Osc7112_1352.

Name of this pathway: Glycerolipid metabolism - Oscillatoria nigro-viridis
KEGG pathway oni00561
Class: Metabolism > Lipid metabolism

## Modules complete in this genome
- Sulfoquinovosyldiacylglycerol (SQDG) biosynthesis, glucose-1P => SQDG (M01048)
